# Arginine biosynthesis - Chromobacterium haemolyticum
KEGG pathway chae00220
Organism: Chromobacterium haemolyticum (Prokaryotes > Bacteria > Betaproteobacteria > Chromobacterium)
Genes are placed on KEGG's reference pathway by orthology. The organism may not use every step.
Class: Metabolism > Amino acid metabolism

Arginine biosynthesis, ornithine => arginine (module M00844, complete in this genome):
1) Carbamoyl phosphate + L-Ornithine => L-Citrulline. Carbamoyl phosphate + L-Ornithine <=> Orthophosphate + L-Citrulline (R01398, EC 2.1.3.3). Catalysed by ornithine carbamoyltransferase: argF (CH06BL_17940), arcB (CH06BL_38670).
2) L-Citrulline + L-Aspartate => N-(L-Arginino)succinate. ATP + L-Citrulline + L-Aspartate <=> AMP + Diphosphate + N-(L-Arginino)succinate (R01954, EC 6.3.4.5). Catalysed by argininosuccinate synthase: argG (CH06BL_17950).
3) N-(L-Arginino)succinate => L-Arginine + Fumarate. N-(L-Arginino)succinate <=> Fumarate + L-Arginine (R01086, EC 4.3.2.1). Catalysed by argininosuccinate lyase: argH (CH06BL_48160).

Arginine biosynthesis, glutamate => acetylcitrulline => arginine (module M00845, partly present):
1) L-Glutamate => N-Acetyl-L-glutamate. Acetyl-CoA + L-Glutamate <=> CoA + N-Acetyl-L-glutamate (R00259, EC 2.3.1.1). Catalysed by glutamate N-acetyltransferase / amino-acid N-acetyltransferase: argJ (CH06BL_01240); amino-acid N-acetyltransferase: argA (CH06BL_34300).
2) N-Acetyl-L-glutamate => N-Acetyl-L-glutamate 5-phosphate. ATP + N-Acetyl-L-glutamate <=> ADP + N-Acetyl-L-glutamate 5-phosphate (R02649, EC 2.7.2.8). Catalysed by acetylglutamate kinase: argB (CH06BL_05660).
3) N-Acetyl-L-glutamate 5-phosphate => N-Acetyl-L-glutamate 5-semialdehyde. N-Acetyl-L-glutamate 5-semialdehyde + Orthophosphate + NADP+ <=> N-Acetyl-L-glutamate 5-phosphate + NADPH + H+ (R03443, EC 1.2.1.38). Catalysed by N-acetyl-gamma-glutamyl-phosphate reductase: argC (CH06BL_06840).
4) N-Acetyl-L-glutamate 5-semialdehyde => N-Acetylornithine. Reaction R02283. No gene is listed for this step.
5) N-Acetylornithine + Carbamoyl phosphate => N-Acetyl-L-citrulline. Reaction R07245. No gene is listed for this step.
6) N-Acetyl-L-citrulline => L-Citrulline. N-Acetyl-L-citrulline + H2O <=> Acetate + L-Citrulline (R09107, EC 3.5.1.16). Catalysed by acetylornithine deacetylase: CH06BL_24780.
7) L-Citrulline + L-Aspartate => N-(L-Arginino)succinate. Reaction R01954 (argG), as in step 2 of module M00844.
8) N-(L-Arginino)succinate => L-Arginine + Fumarate. Reaction R01086 (argH), as in step 3 of module M00844.

Ornithine biosynthesis, glutamate => ornithine (module M00028, partly present):
1) L-Glutamate => N-Acetyl-L-glutamate. Reaction R00259 (argJ, argA), as in step 1 of module M00845.
2) N-Acetyl-L-glutamate => N-Acetyl-L-glutamate 5-phosphate. Reaction R02649 (argB), as in step 2 of module M00845.
3) N-Acetyl-L-glutamate 5-phosphate => N-Acetyl-L-glutamate 5-semialdehyde. Reaction R03443 (argC), as in step 3 of module M00845.
4) N-Acetyl-L-glutamate 5-semialdehyde => N-Acetylornithine. Reaction R02283. No gene is listed for this step.
5) N-Acetylornithine => L-Ornithine. N-Acetylornithine + H2O <=> Acetate + L-Ornithine (R00669, EC 3.5.1.16). Catalysed by acetylornithine deacetylase: CH06BL_24780. Alternatively: N-Acetylornithine + L-Glutamate <=> L-Ornithine + N-Acetyl-L-glutamate (R02282, EC 2.3.1.35). Catalysed by glutamate N-acetyltransferase / amino-acid N-acetyltransferase: argJ.

Ornithine-ammonia cycle (module M00978, partly present):
1) Ammonia => L-Glutamine. ATP + L-Glutamate + Ammonia <=> ADP + Orthophosphate + L-Glutamine (R00253, EC 6.3.1.2). Catalysed by glutamine synthetase: CH06BL_02710, CH06BL_16700, CH06BL_18030, CH06BL_28440, glnA (CH06BL_34000).
2) L-Glutamine => Carbamoyl phosphate. 2 ATP + L-Glutamine + HCO3- + H2O <=> 2 ADP + Orthophosphate + L-Glutamate + Carbamoyl phosphate (R00575, EC 6.3.5.5). Catalysed by carbamoyl-phosphate synthase large subunit: carB (CH06BL_38900); carbamoyl-phosphate synthase small subunit: carA (CH06BL_38920).
3) Carbamoyl phosphate => L-Citrulline. Reaction R01398 (argF, arcB), as in step 1 of module M00844.
4) L-Citrulline => N-(L-Arginino)succinate. Reaction R01954 (argG), as in step 2 of module M00844.
5) N-(L-Arginino)succinate => L-Arginine. Reaction R01086 (argH), as in step 3 of module M00844.
6) L-Arginine => CO2 + Ammonia. Reaction R13308. No gene is listed for this step.

Further reactions:
L-Glutamate <=> Ammonia. L-Glutamate + NAD+ + H2O <=> 2-Oxoglutarate + Ammonia + NADH + H+ (R00243, EC 1.4.1.2). Catalysed by glutamate dehydrogenase: CH06BL_33160.
Ammonia <=> Carbamoyl phosphate. ATP + Ammonia + HCO3- <=> ADP + Carbamoyl phosphate + H2O (R00150, EC 2.7.2.2). Catalysed by carbamate kinase: arcC (CH06BL_38660).
L-Glutamate <=> Ammonia. L-Glutamate + NADP+ + H2O <=> 2-Oxoglutarate + Ammonia + NADPH + H+ (R00248, EC 1.4.1.4). Catalysed by glutamate dehydrogenase (NADP+): gdhA (CH06BL_40820).
L-Arginine <=> L-Citrulline. L-Arginine + H2O <=> L-Citrulline + Ammonia (R00552, EC 3.5.3.6). Catalysed by arginine deiminase: arcA1 (CH06BL_38680).
L-Glutamine => Ammonia. L-Glutamine + H2O <=> L-Glutamate + Ammonia (R00256, EC 3.5.1.2, 6.3.5.5). Catalysed by glutaminase: glsA (CH06BL_04040); carbamoyl-phosphate synthase large subunit: carB; carbamoyl-phosphate synthase small subunit: carA.
Urea => Ammonia + HCO3-. Urea + 2 H2O <=> HCO3- + 2 Ammonia (R13420, EC 3.5.1.5). Catalysed by urease subunit alpha: ureC2 (CH06BL_18730); urease subunit beta: ureB (CH06BL_18720); urease subunit gamma: ureA (CH06BL_18710).
2-Oxoglutarate => L-Glutamate. L-Alanine + 2-Oxoglutarate <=> Pyruvate + L-Glutamate (R00258, EC 2.6.1.2). Catalysed by alanine-synthesizing transaminase: CH06BL_38330.

Compounds on the reference map, across all species:
CO2; Ammonia; L-Glutamate; 2-Oxoglutarate; L-Aspartate; L-Arginine; L-Glutamine; L-Ornithine; Urea; Fumarate; Carbamoyl phosphate; L-Citrulline; N-Acetylornithine; N-Acetyl-L-glutamate; Urea-1-carboxylate; N-Acetyl-L-glutamate 5-semialdehyde; N-(L-Arginino)succinate; N-Acetyl-L-glutamate 5-phosphate; N-Acetyl-L-citrulline; LysW-L-glutamate; LysW-L-glutamyl 5-phosphate; LysW-L-glutamate 5-semialdehyde; LysW-L-ornithine

Modules complete in this genome:
Arginine biosynthesis, ornithine => arginine (M00844)

Related pathways:
Citrate cycle (TCA cycle); Pyrimidine metabolism; Alanine, aspartate and glutamate metabolism; Arginine and proline metabolism; D-Amino acid metabolism; Nitrogen metabolism
